Histidine metabolism in Sulfuricella denitrificans skB26
Subsystem of EMBL GEMs Sulfuricella denitrificans skB26, a genome-scale metabolic model of Sulfuricella denitrificans skB26. It holds 10 reactions and 13 genes.
The model file names no subsystems; reactions are grouped by the subsystem or pathway that their identifiers have in BiGG, VMH, KEGG or MetaCyc, so a group may be only a fragment of its pathway.

- ATP + Alpha-D-Ribose 5-phosphate ⇌ AMP + H+ + 5-Phospho-alpha-D-ribose 1-diphosphate in the cytosol. Phosphoribosylpyrophosphate synthetase (EC 2.7.6.1), encoded by WP_009207573.1 or WP_009207619.1.
- ATP + 5-Phospho-alpha-D-ribose 1-diphosphate → Diphosphate + 1-(5-Phosphoribosyl)-ATP in the cytosol. ATP phosphoribosyltransferase (EC 2.4.2.17), encoded by WP_009206619.1.
- H2O + 1-(5-Phosphoribosyl)-ATP → H+ + Diphosphate + 1-(5-Phosphoribosyl)-AMP in the cytosol. Phosphoribosyl-ATP pyrophosphatase (EC 3.6.1.31), encoded by WP_009206611.1.
- H2O + 1-(5-Phosphoribosyl)-AMP → 1-(5-Phosphoribosyl)-5-[(5-phosphoribosylamino)methylideneamino]imidazole-4-carboxamide in the cytosol. Phosphoribosyl-AMP cyclohydrolase (EC 3.5.4.19), encoded by WP_009206612.1.
- 1-(5-Phosphoribosyl)-5-[(5-phosphoribosylamino)methylideneamino]imidazole-4-carboxamide ⇌ 5-[(5-phospho-1-deoxyribulos-1-ylamino)methylideneamino]-1-(5-phosphoribosyl)imidazole-4-carboxamide in the cytosol. 1-(5-phosphoribosyl)-5-[(5-phosphoribosylamino)methylideneamino)imidazole-4-carboxamide isomerase (EC 5.3.1.16), encoded by WP_009206614.1.
- L-Glutamine + 5-[(5-phospho-1-deoxyribulos-1-ylamino)methylideneamino]-1-(5-phosphoribosyl)imidazole-4-carboxamide → 5-Amino-1-(5-Phospho-D-ribosyl)imidazole-4-carboxamide + D-erythro-1-(Imidazol-4-yl)glycerol 3-phosphate + L-Glutamate + H+ in the cytosol. Imidazole-glycerol-3-phosphate synthase (EC 4.1.3.-), encoded by WP_009206613.1 and WP_009206615.1.
- D-erythro-1-(Imidazol-4-yl)glycerol 3-phosphate → H2O + 3-(Imidazol-4-yl)-2-oxopropyl phosphate in the cytosol. Imidazoleglycerol-phosphate dehydratase (EC 4.2.1.19), encoded by WP_041673300.1.
- L-Glutamate + 3-(Imidazol-4-yl)-2-oxopropyl phosphate → 2-Oxoglutarate + L-Histidinol phosphate in the cytosol. Histidinol-phosphate transaminase (EC 2.6.1.9), encoded by WP_009206617.1.
- H2O + L-Histidinol phosphate → L-Histidinol + Phosphate in the cytosol. Histidinol-phosphatase (EC 3.1.3.15), encoded by WP_009207397.1 or WP_041674125.1.
- H2O + L-Histidinol + 2 NAD+ → 3 H+ + L-Histidine + 2 NADH in the cytosol. Histidinol dehydrogenase (EC 1.1.1.23), encoded by WP_009206618.1.